Carbohydrate-active enzymes of one genome, by CAZy family (locus or protein name [GenBank protein]).
Glycoside Hydrolases (GH) in 310 proteins; GlycosylTransferases (GT) in 81 proteins; Polysaccharide Lyases (PL) in 32 proteins; Carbohydrate Esterases (CE) in 26 proteins; Carbohydrate-Binding Modules (CBM) in 39 proteins

GH2 (25): RJT06_03780 [MDV3115686.1]; RJT06_01170 [MDV3115185.1]; RJT06_17195 [MDV3118277.1]; RJT06_21545 [MDV3119102.1]; RJT06_08090 [MDV3116518.1]; RJT06_16760 [MDV3118195.1]; RJT06_00015 [MDV3114958.1]; RJT06_01270 [MDV3115205.1]; RJT06_14780 [MDV3117806.1]; RJT06_16180 [MDV3118081.1]; RJT06_16320 [MDV3118109.1]; RJT06_17315 [MDV3118301.1]; RJT06_01165 [MDV3115184.1]; RJT06_17385 [MDV3118315.1]; RJT06_18220 [MDV3118468.1]; RJT06_14690 [MDV3117788.1]; RJT06_23895 (GalB) [MDV3119560.1]; RJT06_17305 [MDV3118299.1]; RJT06_17185 [MDV3118275.1]; RJT06_16835 [MDV3118208.1]; RJT06_13350 [MDV3117526.1]; RJT06_21085 [MDV3119012.1]; RJT06_13960 [MDV3117645.1]; RJT06_24865 [MDV3119747.1]; RJT06_21975 [MDV3119188.1]
GH2+CBM32 (1): RJT06_20720 [MDV3118939.1]
GH2+CBMnc (2): RJT06_10785 [MDV3117040.1]; RJT06_12420 [MDV3117348.1]
GH3 (13): RJT06_11770 [MDV3117227.1]; RJT06_15000 [MDV3117849.1]; RJT06_18225 [MDV3118469.1]; RJT06_16485 [MDV3118142.1]; RJT06_17400 [MDV3118318.1]; RJT06_16765 [MDV3118196.1]; RJT06_13455 (Xyl3A) [MDV3117547.1]; RJT06_16450 [MDV3118135.1]; RJT06_16720 [MDV3118187.1]; RJT06_13675 (BglX) [MDV3117590.1]; RJT06_17325 [MDV3118303.1]; RJT06_20990 (Xyl3A) [MDV3118993.1]; RJT06_17405 [MDV3118319.1]
GH5 (7): RJT06_11425 [MDV3117160.1]; RJT06_16745 [MDV3118192.1]; RJT06_11480 [MDV3117171.1]; RJT06_16860 [MDV3118213.1]; RJT06_16830 [MDV3118207.1]; RJT06_18455 [MDV3118514.1]; RJT06_16840 [MDV3118209.1]
GH10 (2): RJT06_08210 [MDV3116542.1]; RJT06_13395 [MDV3117535.1]
GH10+CBM4+CBM4+GH10 (1): RJT06_08225 [MDV3116545.1]
GH13 (6): RJT06_03490 [MDV3115629.1]; RJT06_08250 (PulA) [MDV3116550.1]; RJT06_24135 (PulA) [MDV3119607.1]; RJT06_03500 [MDV3115631.1]; RJT06_24140 [MDV3119608.1]; RJT06_12880 [MDV3117436.1]
GH15 (1): RJT06_11385 [MDV3117157.1]
GH16 (3): RJT06_06355 [MDV3116185.1]; RJT06_11980 [MDV3117268.1]; RJT06_16470 [MDV3118139.1]
GH16+GH3 (1): RJT06_06350 [MDV3116184.1]
GH18 (12): RJT06_08120 [MDV3116524.1]; RJT06_00805 [MDV3115112.1]; RJT06_00775 [MDV3115106.1]; RJT06_12710 [MDV3117404.1]; RJT06_20250 [MDV3118846.1]; RJT06_23210 [MDV3119430.1]; RJT06_23230 [MDV3119434.1]; RJT06_13780 [MDV3117609.1]; RJT06_20215 [MDV3118839.1]; RJT06_24200 [MDV3119620.1]; RJT06_24170 [MDV3119614.1]; RJT06_16675 [MDV3118178.1]
GH20 (11): RJT06_05970 [MDV3116113.1]; RJT06_00025 [MDV3114960.1]; RJT06_09485 [MDV3116786.1]; RJT06_00020 [MDV3114959.1]; RJT06_22290 [MDV3119249.1]; RJT06_15035 [MDV3117856.1]; RJT06_08095 [MDV3116519.1]; RJT06_09480 [MDV3116785.1]; RJT06_11475 [MDV3117170.1]; RJT06_15795 [MDV3118006.1]; RJT06_19495 [MDV3118698.1]
GH23 (2): RJT06_23030 [MDV3119395.1]; RJT06_25075 [MDV3119788.1]
GH23+CBM50 (1): RJT06_20415 [MDV3118879.1]
GH24 (5): RJT06_04165 [MDV3115762.1]; RJT06_21340 [MDV3119061.1]; RJT06_01415 [MDV3115234.1]; RJT06_03600 [MDV3115650.1]; RJT06_03225 [MDV3115576.1]
GH25 (1): RJT06_25595 [MDV3119892.1]
GH27+CBM35 (1): RJT06_12080 [MDV3117286.1]
GH28 (11): RJT06_00890 [MDV3115129.1]; RJT06_21075 [MDV3119010.1]; RJT06_21105 [MDV3119016.1]; RJT06_21775 [MDV3119148.1]; RJT06_21065 [MDV3119008.1]; RJT06_21645 [MDV3119122.1]; RJT06_24775 [MDV3119729.1]; RJT06_21575 [MDV3119108.1]; RJT06_24725 [MDV3119719.1]; RJT06_20965 [MDV3118988.1]; RJT06_21560 [MDV3119105.1]
GH29 (5): RJT06_08965 [MDV3116690.1]; RJT06_08085 [MDV3116517.1]; RJT06_08790 [MDV3116656.1]; RJT06_16200 [MDV3118085.1]; RJT06_16190 [MDV3118083.1]
GH30 (5): RJT06_17670 [MDV3118369.1]; RJT06_13390 [MDV3117534.1]; RJT06_15015 [MDV3117852.1]; RJT06_16705 [MDV3118184.1]; RJT06_13315 [MDV3117519.1]
GH31 (7): RJT06_16360 [MDV3118117.1]; RJT06_13435 [MDV3117543.1]; RJT06_16755 [MDV3118194.1]; RJT06_20735 [MDV3118942.1]; RJT06_13445 [MDV3117545.1]; RJT06_25745 [MDV3119922.1]; RJT06_12425 [MDV3117349.1]
GH32 (2): RJT06_08700 [MDV3116639.1]; RJT06_08670 [MDV3116633.1]
GH35 (2): RJT06_10665 [MDV3117016.1]; RJT06_14970 [MDV3117843.1]
GH35+CBM32 (3): RJT06_25565 [MDV3119886.1]; RJT06_13175 [MDV3117491.1]; RJT06_22475 [MDV3119286.1]
GH36 (3): RJT06_15785 [MDV3118004.1]; RJT06_18210 [MDV3118466.1]; RJT06_14340 [MDV3117719.1]
GH38 (1): RJT06_20710 [MDV3118937.1]
GH42 (2): RJT06_11430 [MDV3117161.1]; RJT06_21095 [MDV3119014.1]
GH43 (17): RJT06_11440 [MDV3117163.1]; RJT06_00875 [MDV3115126.1]; RJT06_08205 [MDV3116541.1]; RJT06_25400 [MDV3119853.1]; RJT06_25405 [MDV3119854.1]; RJT06_13170 [MDV3117490.1]; RJT06_25390 [MDV3119851.1]; RJT06_17095 [MDV3118259.1]; RJT06_16700 [MDV3118183.1]; RJT06_17030 [MDV3118246.1]; RJT06_13945 [MDV3117642.1]; RJT06_13950 [MDV3117643.1]; RJT06_16310 [MDV3118107.1]; RJT06_17150 [MDV3118268.1]; RJT06_14700 [MDV3117790.1]; RJT06_13135 [MDV3117484.1]; RJT06_16265 [MDV3118098.1]
GH43+CBM6 (2): RJT06_13370 [MDV3117530.1]; RJT06_13430 [MDV3117542.1]
GH43+CBM91 (6): RJT06_24910 [MDV3119755.1]; RJT06_13460 [MDV3117548.1]; RJT06_21765 [MDV3119146.1]; RJT06_13425 [MDV3117541.1]; RJT06_13450 [MDV3117546.1]; RJT06_16725 [MDV3118188.1]
GH43+GH43+CBMnc (1): RJT06_21090 [MDV3119013.1]
GH50 (3): RJT06_10775 [MDV3117038.1]; RJT06_10780 [MDV3117039.1]; RJT06_12440 [MDV3117352.1]
GH51 (4): RJT06_25780 [MDV3119929.1]; RJT06_13165 [MDV3117489.1]; RJT06_16300 [MDV3118105.1]; RJT06_25820 [MDV3119937.1]
GH53 (1): RJT06_23900 [MDV3119561.1]
GH57 (1): RJT06_22135 [MDV3119218.1]
GH66 (1): RJT06_16355 [MDV3118116.1]
GH67 (1): RJT06_08200 [MDV3116540.1]
GH73+CBM50 (1): RJT06_07735 [MDV3116450.1]
GH76 (6): RJT06_17125 [MDV3118264.1]; RJT06_15180 [MDV3117885.1]; RJT06_12345 [MDV3117334.1]; RJT06_13920 [MDV3117637.1]; RJT06_12375 [MDV3117340.1]; RJT06_13905 [MDV3117634.1]
GH78 (7): RJT06_00885 [MDV3115128.1]; RJT06_01060 [MDV3115163.1]; RJT06_16810 [MDV3118203.1]; RJT06_16030 [MDV3118051.1]; RJT06_15205 [MDV3117889.1]; RJT06_22465 [MDV3119284.1]; RJT06_20730 [MDV3118941.1]
GH78+GH33 (1): RJT06_00910 [MDV3115133.1]
GH88 (7): RJT06_19540 [MDV3118705.1]; RJT06_16185 [MDV3118082.1]; RJT06_14685 [MDV3117787.1]; RJT06_24915 [MDV3119756.1]; RJT06_15875 [MDV3118021.1]; RJT06_17630 [MDV3118361.1]; RJT06_23810 [MDV3119544.1]
GH88+GH92 (1): RJT06_25720 [MDV3119917.1]
GH89 (4): RJT06_18410 [MDV3118505.1]; RJT06_18390 [MDV3118501.1]; RJT06_26270 [MDV3120026.1]; RJT06_19750 [MDV3118747.1]
GH91 (2): RJT06_08680 [MDV3116635.1]; RJT06_08675 [MDV3116634.1]
GH92 (19): RJT06_11515 [MDV3117178.1]; RJT06_11995 [MDV3117271.1]; RJT06_16060 [MDV3118057.1]; RJT06_20780 [MDV3118951.1]; RJT06_20785 [MDV3118952.1]; RJT06_20095 [MDV3118816.1]; RJT06_10070 [MDV3116900.1]; RJT06_22105 [MDV3119212.1]; RJT06_00835 [MDV3115118.1]; RJT06_20260 [MDV3118848.1]; RJT06_12365 [MDV3117338.1]; RJT06_20100 [MDV3118817.1]; RJT06_20715 [MDV3118938.1]; RJT06_13890 [MDV3117631.1]; RJT06_20280 [MDV3118852.1]; RJT06_20110 [MDV3118819.1]; RJT06_20265 [MDV3118849.1]; RJT06_15975 [MDV3118041.1]; RJT06_12390 [MDV3117343.1]
GH95 (5): RJT06_00925 [MDV3115136.1]; RJT06_15820 [MDV3118011.1]; RJT06_13360 [MDV3117528.1]; RJT06_18575 [MDV3118536.1]; RJT06_16195 [MDV3118084.1]
GH97 (12): RJT06_04790 [MDV3115884.1]; RJT06_26290 [MDV3120030.1]; RJT06_11420 [MDV3117159.1]; RJT06_24795 [MDV3119733.1]; RJT06_23475 [MDV3119480.1]; RJT06_18315 [MDV3118486.1]; RJT06_13160 [MDV3117488.1]; RJT06_26275 [MDV3120027.1]; RJT06_12885 [MDV3117437.1]; RJT06_13440 [MDV3117544.1]; RJT06_20115 [MDV3118820.1]; RJT06_18235 [MDV3118471.1]
GH98+CBM35 (1): RJT06_13385 [MDV3117533.1]
GH99 (1): RJT06_22110 [MDV3119213.1]
GH105 (12): RJT06_00920 [MDV3115135.1]; RJT06_21465 [MDV3119086.1]; RJT06_25555 [MDV3119884.1]; RJT06_17080 [MDV3118256.1]; RJT06_17130 [MDV3118265.1]; RJT06_17135 [MDV3118266.1]; RJT06_17330 [MDV3118304.1]; RJT06_21485 [MDV3119090.1]; RJT06_17200 [MDV3118278.1]; RJT06_20855 [MDV3118966.1]; RJT06_21735 [MDV3119140.1]; RJT06_21455 [MDV3119084.1]
GH106 (2): RJT06_01255 [MDV3115202.1]; RJT06_21060 [MDV3119007.1]
GH109 (2): RJT06_21985 [MDV3119190.1]; RJT06_21990 [MDV3119191.1]
GH110 (1): RJT06_15980 (fragment) [MDV3118042.1]
GH115 (4): RJT06_13380 [MDV3117532.1]; RJT06_17070 [MDV3118254.1]; RJT06_16975 [MDV3118235.1]; RJT06_13355 [MDV3117527.1]
GH123 (1): RJT06_18945 [MDV3118598.1]
GH125 (3): RJT06_13885 [MDV3117630.1]; RJT06_12380 [MDV3117341.1]; RJT06_15185 [MDV3117886.1]
GH127 (1): RJT06_01050 [MDV3115161.1]
GH130 (6): RJT06_00830 [MDV3115117.1]; RJT06_16820 [MDV3118205.1]; RJT06_17190 [MDV3118276.1]; RJT06_20790 [MDV3118953.1]; RJT06_12385 [MDV3117342.1]; RJT06_15740 [MDV3117995.1]
GH133 (1): RJT06_22125 [MDV3119216.1]
GH137+GH2+CBM57+CBM97 (1): RJT06_01145 [MDV3115180.1]
GH138 (1): RJT06_01140 [MDV3115179.1]
GH139 (1): RJT06_01265 [MDV3115204.1]
GH140 (2): RJT06_00915 [MDV3115134.1]; RJT06_16825 [MDV3118206.1]
GH141 (2): RJT06_01055 [MDV3115162.1]; RJT06_25740 [MDV3119921.1]
GH143+GH142 (1): RJT06_00880 [MDV3115127.1]
GH144 (1): RJT06_13680 [MDV3117591.1]
GH146 (2): RJT06_25785 [MDV3119930.1]; RJT06_24820 [MDV3119738.1]
GH147 (2): RJT06_23920 [MDV3119565.1]; RJT06_10655 [MDV3117014.1]
GH154 (1): RJT06_25560 [MDV3119885.1]
GH163 (2): RJT06_14875 [MDV3117825.1]; RJT06_00820 [MDV3115115.1]
GH165 (3): RJT06_01105 [MDV3115172.1]; RJT06_01090 [MDV3115169.1]; RJT06_01095 [MDV3115170.1]
GH171 (1): RJT06_10305 [MDV3116945.1]
GH172 (1): RJT06_16865 [MDV3118214.1]
GH182 (1): RJT06_17205 [MDV3118279.1]
GH195 (1): RJT06_16080 [MDV3118061.1]
GHnc (3): RJT06_06225 [MDV3116164.1]; RJT06_16075 [MDV3118060.1]; RJT06_18305 (fragment) [MDV3118484.1]
GT1 (1): RJT06_25260 [MDV3119825.1]
GT2 (25): RJT06_06640 [MDV3116240.1]; RJT06_00395 [MDV3115031.1]; RJT06_00380 [MDV3115028.1]; RJT06_10375 [MDV3116959.1]; RJT06_14465 [MDV3117744.1]; RJT06_12930 [MDV3117446.1]; RJT06_00400 [MDV3115032.1]; RJT06_00355 [MDV3115023.1]; RJT06_24025 [MDV3119586.1]; RJT06_14550 [MDV3117760.1]; RJT06_00350 [MDV3115022.1]; RJT06_23430 [MDV3119472.1]; RJT06_25340 [MDV3119841.1]; RJT06_14535 [MDV3117757.1]; RJT06_16980 [MDV3118236.1]; RJT06_13290 [MDV3117514.1]; RJT06_14865 [MDV3117823.1]; RJT06_14540 [MDV3117758.1]; RJT06_14530 [MDV3117756.1]; RJT06_24005 [MDV3119582.1]; RJT06_19935 [MDV3118784.1]; RJT06_14555 [MDV3117761.1]; RJT06_25910 (fragment) [MDV3119955.1]; RJT06_26020 [MDV3119977.1]; RJT06_26015 [MDV3119976.1]
GT3 (1): RJT06_06275 [MDV3116174.1]
GT4 (23): RJT06_06605 [MDV3116233.1]; RJT06_05330 [MDV3115985.1]; RJT06_05370 [MDV3115993.1]; RJT06_00360 [MDV3115024.1]; RJT06_05630 [MDV3116045.1]; RJT06_03930 [MDV3115716.1]; RJT06_05355 [MDV3115990.1]; RJT06_05615 [MDV3116042.1]; RJT06_25970 [MDV3119967.1]; RJT06_03900 [MDV3115710.1]; RJT06_14595 [MDV3117769.1]; RJT06_05335 [MDV3115986.1]; RJT06_26000 [MDV3119973.1]; RJT06_24000 [MDV3119581.1]; RJT06_06610 [MDV3116234.1]; RJT06_00390 [MDV3115030.1]; RJT06_14575 [MDV3117765.1]; RJT06_24015 [MDV3119584.1]; RJT06_16985 [MDV3118237.1]; RJT06_25300 (fragment) [MDV3119833.1]; RJT06_22130 [MDV3119217.1]; RJT06_25935 [MDV3119960.1]; RJT06_24020 [MDV3119585.1]
GT5 (1): RJT06_22145 (fragment) [MDV3119220.1]
GT6 (1): RJT06_14520 [MDV3117754.1]
GT9 (1): RJT06_14590 [MDV3117768.1]
GT11 (1): RJT06_14525 [MDV3117755.1]
GT19 (1): RJT06_20440 (LpxB) [MDV3118884.1]
GT20 (1): RJT06_11380 [MDV3117156.1]
GT26 (2): RJT06_06600 [MDV3116232.1]; RJT06_03895 [MDV3115709.1]
GT28 (1): RJT06_14170 (MurG) [MDV3117686.1]
GT30 (1): RJT06_18965 [MDV3118602.1]
GT32 (1): RJT06_25930 [MDV3119959.1]
GT35 (2): RJT06_06270 [MDV3116173.1]; RJT06_10970 (GlgP) [MDV3117075.1]
GT51 (4): RJT06_00300 (MtgA) [MDV3115013.1]; RJT06_03850 [MDV3115700.1]; RJT06_11830 [MDV3117239.1]; RJT06_24985 (PbpC) [MDV3119770.1]
GT101 (1): RJT06_00370 [MDV3115026.1]
GT119 (2): RJT06_12200 (RodA) [MDV3117305.1]; RJT06_14165 [MDV3117685.1]
GT121 (2): RJT06_04900 [MDV3115900.1]; RJT06_05365 [MDV3115992.1]
GTnc (9): RJT06_06635 [MDV3116239.1]; RJT06_00385 [MDV3115029.1]; RJT06_07415 [MDV3116387.1]; RJT06_06620 [MDV3116236.1]; RJT06_14545 [MDV3117759.1]; RJT06_14450 [MDV3117741.1]; RJT06_16990 [MDV3118238.1]; RJT06_14600 [MDV3117770.1]; RJT06_17005 [MDV3118241.1]
PL1 (8): RJT06_00865 [MDV3115124.1]; RJT06_01280 [MDV3115207.1]; RJT06_20935 [MDV3118982.1]; RJT06_20920 [MDV3118979.1]; RJT06_20875 [MDV3118970.1]; RJT06_21590 [MDV3119111.1]; RJT06_20885 [MDV3118972.1]; RJT06_20880 [MDV3118971.1]
PL6 (1): RJT06_16385 [MDV3118122.1]
PL8 (2): RJT06_14845 [MDV3117819.1]; RJT06_14675 [MDV3117785.1]
PL9 (1): RJT06_21565 [MDV3119106.1]
PL10 (1): RJT06_10840 (PelA) [MDV3117051.1]
PL11 (3): RJT06_21460 [MDV3119085.1]; RJT06_21555 [MDV3119104.1]; RJT06_21440 [MDV3119081.1]
PL12 (2): RJT06_23830 [MDV3119548.1]; RJT06_23805 [MDV3119543.1]
PL13 (1): RJT06_23935 [MDV3119568.1]
PL15 (3): RJT06_19570 [MDV3118711.1]; RJT06_23780 [MDV3119538.1]; RJT06_19550 [MDV3118707.1]
PL17 (1): RJT06_16390 [MDV3118123.1]
PL26 (1): RJT06_21445 [MDV3119082.1]
PL27 (1): RJT06_25395 [MDV3119852.1]
PL29 (1): RJT06_14655 [MDV3117781.1]
PL33 (1): RJT06_22730 [MDV3119336.1]
PL35 (2): RJT06_15880 [MDV3118022.1]; RJT06_15885 [MDV3118023.1]
PL38 (1): RJT06_16410 [MDV3118127.1]
PL40 (1): RJT06_24695 [MDV3119713.1]
PL42 (1): RJT06_13130 [MDV3117483.1]
CE4 (2): RJT06_15435 [MDV3117935.1]; RJT06_19955 [MDV3118788.1]
CE6+CBM48+CEnc (1): RJT06_13375 [MDV3117531.1]
CE7 (2): RJT06_11910 [MDV3117255.1]; RJT06_17380 [MDV3118314.1]
CE8 (3): RJT06_20960 [MDV3118987.1]; RJT06_20890 [MDV3118973.1]; RJT06_20860 [MDV3118967.1]
CE9 (3): RJT06_04830 (NagA) [MDV3115892.1]; RJT06_04825 (NagA) [MDV3115891.1]; RJT06_13550 (NagA) [MDV3117566.1]
CE11 (1): RJT06_21840 [MDV3119161.1]
CE12 (2): RJT06_21505 [MDV3119094.1]; RJT06_21080 [MDV3119011.1]
CE12+CE12 (1): RJT06_21450 [MDV3119083.1]
CE12+CE8 (1): RJT06_20865 [MDV3118968.1]
CE15 (1): RJT06_17310 [MDV3118300.1]
CE19 (1): RJT06_00895 [MDV3115130.1]
CE20 (4): RJT06_08220 [MDV3116544.1]; RJT06_01260 [MDV3115203.1]; RJT06_26240 [MDV3120020.1]; RJT06_15900 [MDV3118026.1]
CE20+GH105 (1): RJT06_21580 [MDV3119109.1]
CEnc (1): RJT06_12415 [MDV3117347.1]
CBM6 (1): RJT06_24730 [MDV3119720.1]
CBM20+CBM20+GH77 (1): RJT06_10355 [MDV3116955.1]
CBM50 (2): RJT06_01965 [MDV3115339.1]; RJT06_19815 [MDV3118760.1]
CBM50+CBM50+CBM50 (1): RJT06_05500 [MDV3116019.1]
CBM61+GH53 (1): RJT06_10690 [MDV3117021.1]
CBM62 (4): RJT06_04925 [MDV3115905.1]; RJT06_14910 [MDV3117831.1]; RJT06_21710 [MDV3119135.1]; RJT06_25490 (fragment) [MDV3119871.1]
CBM67+GH78 (1): RJT06_22470 [MDV3119285.1]
CBM93+GH33 (1): RJT06_00010 [MDV3114957.1]
CBM96 (1): RJT06_13540 [MDV3117564.1]
CBM98+CBM48+GH13 (1): RJT06_12910 [MDV3117442.1]
CBMnc (1): RJT06_04965 [MDV3115912.1]

Together, these records describe Bacteroides ovatus H-1813.